Alcoholic liver disease - Mirounga leonina (Southern elephant seal)
KEGG pathway mlx04936
Organism: Mirounga leonina (Southern elephant seal) (Eukaryotes > Animals > Mammals > Carnivora)
The steps and any description are KEGG's general ones. This genome's genes are matched to them by orthology.
Class: Human Diseases > Endocrine and metabolic disease

Alcoholic liver disease (ALD) refers to the damages to the liver and its functions due to alcohol overconsumption. It ranges from simple steatosis to steatohepatitis, cirrhosis, and even hepatocellular carcinoma. Alcohol consumption promotes liver inflammation by increasing the translocation of gut-derived endotoxins to the portal circulation and activating Kupffer cells to produce TNF-alpha through the LPS/Toll like receptor (TLR) 4 pathways. TNF-alpha induces hepatocellular damage. When alcohol intake is chronic and heavy, steatosis is caused via generation of acetaldehyde, reactive oxygen species (ROS) and ER stress. ROS inhibits key hepatic transcriptional regulators such as AMP-activated kinase (AMPK) and peroxisome proliferator-activated receptor alpha (PPAR-alpha), which are responsible for fatty acid oxidation and export via ACC and CPT-1. The blockade of AMPK also leads to overexpression of SREBP-1, resulting in an increase of de novo lipogenesis. Moreover, excessive intracellular ROS production induced by ethanol and its metabolite have a critical role in ethanol-induced apoptosis, which may be the critical process in the exacerbation of ALD. It is inferred that the apoptotic signal derived from ROS that was produced by NOX, is mainly transduced through the JNK and p38 MAPK pathways.

Interactions and regulation (reference wiring, genes placed by orthology):
- Key: -> activation, -| inhibition, => induced expression, =| repressed expression, --- binding, -+- dissociation, ..> indirect effect, -/- lost interaction, ... state change.
- C2 -> C3
- C3 -> C3AR1
- C3AR1 -> NFKB1/RELA (indirect effect)
- NFKB1/RELA -/- 118002835 [NFKBIA]/118002880 [NFKBIA]
- NFKB1/RELA => TNF; IL1B; IL6; IL12A/IL12B; CXCL8
- 118027309 [C4] -> C3
- C5 -> C5AR1
- C5AR1 -> NFKB1/RELA (indirect effect)
- CD14 -> TLR4
- TLR4 -> the complex of MYD88 + TIRAP
- Ethanol -> C1QA/C1QB/C1QC
- Ethanol -> IL17A (indirect effect)
- IL17A -> the complex of IL17RA + IL17RC
- the complex of IL17RA + IL17RC -> 118002835 [NFKBIA]/118002880 [NFKBIA] (indirect effect)
- the complex of LY96 + TLR4 -> TICAM1
- TICAM1 -> the complex of TRAF3 + TRAF6
- MYD88 -> the complex of IRAK1 + IRAK4
- the complex of IRAK1 + IRAK4 -> TRAF6
- TRAF6 -> the complex of MAP3K7 + TAB1 + TAB2
- the complex of MAP3K7 + TAB1 + TAB2 -> CHUK/IKBKB/IKBKG (phosphorylation)
- CHUK/IKBKB/IKBKG -> 118002835 [NFKBIA]/118002880 [NFKBIA] (phosphorylation)
- TRAF3 -> the complex of TBK1 + IKBKE
- the complex of TBK1 + IKBKE -> IRF3 (phosphorylation)
- IRF3 => 117998991 [IFNA] group (117998991 [IFNA], 117998992 [IFNA], 117998993 [IFNA], 117999009 [IFNA]); IFNB1
- FASLG -> FAS
- FAS -> FADD
- FADD -> CASP8
- CASP8 -> CASP3
- TNF -> TNFRSF1A
- TNFRSF1A -> the complex of FADD + TRADD; the complex of RIPK1 + TRADD
- TNFRSF1A -> SREBF1 (indirect effect)
- the complex of FADD + TRADD -> CASP8
- the complex of RIPK1 + TRADD -> the complex of MAP3K7 + TAB3 + TAB2
- the complex of MAP3K7 + TAB3 + TAB2 -> CHUK/IKBKB/IKBKG (phosphorylation)
- SREBF1 -> SREBF1 (indirect effect)
- SREBF1 => FASN; ACACA; SCD/SCD5; LPIN2/LPIN3/LPIN1
- TRA2A/TRA2B -> LPIN2/LPIN3/LPIN1
- LPIN2/LPIN3/LPIN1 -> the complex of PPARA + PPARGC1A
- LPIN2/LPIN3/LPIN1 -| SREBF1
- the complex of PPARA + PPARGC1A => CPT1A; ACADVL; ACADM; ACOX1/ACOX3; FABP1
- ADIPOQ -> ADIPOR2/ADIPOR1
- ADIPOR2/ADIPOR1 -> Calcium cation (indirect effect)
- Calcium cation -> CAMKK2
- CAMKK2 -> PRKAA2 group (PRKAA2, PRKAB2, PRKAB1, PRKAG1, PRKAG2, PRKAG3, 118006331 [PRKAA], 118006463 [PRKAA]) (phosphorylation)
- PRKAA2 group -> PPARGC1A; MLYCD (phosphorylation)
- PRKAA2 group -| ACACB; ACACA (phosphorylation)
- PRKAA2 group -> NAD+
- PRKAA2 group -| SREBF1 (indirect effect)
- NAD+ -> 118017855 [SIRT1]/118018619 [SIRT1]
- Ethanol -| ADIPOR2/ADIPOR1; PRKAA2 group (indirect effect)
- Ethanol -> NOX4
- NOX4 -> Reactive oxygen species
- Reactive oxygen species -| AKT2/AKT1/AKT3
- Reactive oxygen species -> MAP3K5; MAP2K3/MAP2K6; MAP3K14
- MAP3K5 -> MAP2K4/MAP2K7
- MAP2K4/MAP2K7 -> MAPK8/MAPK9/118010368 [JNK] (phosphorylation)
- AKT2/AKT1/AKT3 -> CTNNB1 (phosphorylation)
- AKT2/AKT1/AKT3 -| GSK3B (phosphorylation)
- GSK3B -| CTNNB1 (phosphorylation)
- CTNNB1 -> TCF7 group (TCF7, TCF7L1, TCF7L2, LEF1)
- TCF7 group => CCND1
- MAP2K3/MAP2K6 -> MAPK13 group (MAPK13, MAPK14, MAPK11, MAPK12)
- MAP3K14 -> CHUK/IKBKB/IKBKG
- 118002835 [NFKBIA]/118002880 [NFKBIA] -/- RELA/NFKB1
- Acetaldehyde -| PRKAA2 group (indirect effect)
- Malonyl-CoA -| CPT1A/CPT1B/CPT1C
- Reactive oxygen species -| PRKAA2 group (indirect effect)

Genes:
- C1QA (118019910): complement C1q subcomponent subunit A [K03986]
- C1QB (118019908): complement C1q subcomponent subunit B [K03987]
- C1QC (118019909): complement C1q subcomponent subunit C [K03988]
- C2 (118027318): complement C2 [K01332; EC 3.4.21.43]
- 118027309: complement C4-A-like [K03989]
- C3 (118004908): complement C3 [K03990]
- C3AR1 (118025701): C3a anaphylatoxin chemotactic receptor [K04009]
- C5 (118017747): complement C5 [K03994]
- C5AR1 (117998197): C5a anaphylatoxin chemotactic receptor 1 [K04010]
- LBP (118011138): lipopolysaccharide-binding protein [K05399]
- 118011474: lipopolysaccharide-binding protein [K05399]
- CD14 (118016718): monocyte differentiation antigen CD14 [K04391]
- LY96 (118014931): lymphocyte antigen 96 isoform X1 [K05400]
- TLR4 (118017761): toll-like receptor 4 isoform X1 [K10160]
- TIRAP (118013385): toll/interleukin-1 receptor domain-containing adapter protein isoform X1 [K05403]
- MYD88 (118001922): myeloid differentiation primary response protein MyD88 isoform X1 [K04729]
- IRAK4 (118008943): interleukin-1 receptor-associated kinase 4 isoform X1 [K04733; EC 2.7.11.1]
- IRAK1 (118014698): interleukin-1 receptor-associated kinase 1 isoform X1 [K04730; EC 2.7.11.1]
- TRAF6 (118015773): TNF receptor-associated factor 6 isoform X1 [K03175; EC 2.3.2.27]
- TAB1 (117998660): TGF-beta-activated kinase 1 and MAP3K7-binding protein 1 [K04403]
- TAB2 (118001048): TGF-beta-activated kinase 1 and MAP3K7-binding protein 2 [K04404]
- MAP3K7 (118001330): mitogen-activated protein kinase kinase kinase 7 isoform X1 [K04427; EC 2.7.11.25]
- CHUK (118024839): inhibitor of nuclear factor kappa-B kinase subunit alpha isoform X1 [K04467; EC 2.7.11.10]
- IKBKB (118009921): inhibitor of nuclear factor kappa-B kinase subunit beta isoform X1 [K07209; EC 2.7.11.10]
- IKBKG (118014480): NF-kappa-B essential modulator isoform X1 [K07210]
- 118002835: NF-kappa-B inhibitor alpha [K04734]
- 118002880: NF-kappa-B inhibitor alpha [K04734]
- RELA (118016059): transcription factor p65 [K04735]
- NFKB1 (118027047): nuclear factor NF-kappa-B p105 subunit isoform X1 [K02580]
- TNF (118027255): tumor necrosis factor [K03156]
- IL1B (118007867): interleukin-1 beta [K04519]
- IL6 (118020856): interleukin-6 [K05405]
- IL12A (118005789): interleukin-12 subunit alpha [K05406]
- IL12B (118016150): interleukin-12 subunit beta [K05425]
- CXCL8 (118010458): interleukin-8 [K10030]
- TICAM1 (118005289): TIR domain-containing adapter molecule 1 [K05842]
- TRAF3 (118002595): TNF receptor-associated factor 3 isoform X1 [K03174]
- IKBKE (118014127): inhibitor of nuclear factor kappa-B kinase subunit epsilon isoform X1 [K07211; EC 2.7.11.10]
- TBK1 (118008624): serine/threonine-protein kinase TBK1 isoform X1 [K05410; EC 2.7.11.10]
- IRF3 (117998287): interferon regulatory factor 3 isoform X1 [K05411]
- 117998991: interferon alpha [K05414]
- 117998992: interferon alpha [K05414]
- 117998993: interferon alpha [K05414]
- 117999009: interferon alpha [K05414]
- IFNB1 (117998994): interferon beta [K05415]
- IL17A (118001199): interleukin-17A [K05489]
- IL17RA (118025812): interleukin-17 receptor A isoform X1 [K05164]
- IL17RC (118005955): interleukin-17 receptor C isoform X1 [K05166]
- FASLG (118014469): LOW QUALITY PROTEIN: tumor necrosis factor ligand superfamily member 6 [K04389]
- FAS (118012958): tumor necrosis factor receptor superfamily member 6 [K04390]
- FADD (118016168): FAS-associated death domain protein [K02373]
- TNFRSF1A (118025746): tumor necrosis factor receptor superfamily member 1A isoform X1 [K03158]
- TRADD (118023691): tumor necrosis factor receptor type 1-associated DEATH domain protein isoform X1 [K03171]
- CASP8 (118012152): caspase-8 isoform X1 [K04398; EC 3.4.22.61]
- CASP3 (118010074): caspase-3 isoform X1 [K02187; EC 3.4.22.56]
- RIPK1 (118027395): receptor-interacting serine/threonine-protein kinase 1 isoform X1 [K02861; EC 2.7.11.1]
- TAB3 (118007918): TGF-beta-activated kinase 1 and MAP3K7-binding protein 3 isoform X1 [K12793]
- SREBF1 (118000153): sterol regulatory element-binding protein 1 isoform X1 [K07197]
- FASN (118024149): fatty acid synthase [K00665; EC 2.3.1.85]
- ACACA (118024650): acetyl-CoA carboxylase 1 isoform X1 [K11262; EC 6.4.1.2, 6.3.4.14, 2.1.3.15]
- SCD (118024981): acyl-CoA desaturase [K00507; EC 1.14.19.1]
- SCD5 (118010393): stearoyl-CoA desaturase 5 [K00507; EC 1.14.19.1]
- LPIN2 (118004513): phosphatidate phosphatase LPIN2 [K15728; EC 3.1.3.4]
- LPIN3 (118011491): phosphatidate phosphatase LPIN3 isoform X1 [K15728; EC 3.1.3.4]
- LPIN1 (118007600): phosphatidate phosphatase LPIN1 isoform X1 [K15728; EC 3.1.3.4]
- 118017855: NAD-dependent protein deacetylase sirtuin-1 isoform X1 [K11411; EC 2.3.1.286]
- 118018619: NAD-dependent protein deacetylase sirtuin-1 isoform X1 [K11411; EC 2.3.1.286]
- TRA2A (118020868): transformer-2 protein homolog alpha isoform X1 [K12897]
- TRA2B (118006916): transformer-2 protein homolog beta isoform X1 [K12897]
- ADIPOQ (118006925): adiponectin [K07296]
- ADIPOR2 (118025805): adiponectin receptor protein 2 [K07297]
- ADIPOR1 (118014186): adiponectin receptor protein 1 [K07297]
- CAMKK2 (118018448): calcium/calmodulin-dependent protein kinase kinase 2 isoform X1 [K07359; EC 2.7.11.17]
- PRKAA2 (118019366): 5'-AMP-activated protein kinase catalytic subunit alpha-2 isoform X1 [K07198; EC 2.7.11.31]
- 118006331: 5'-AMP-activated protein kinase catalytic subunit alpha-1 isoform X1 [K07198; EC 2.7.11.31]
- 118006463: 5'-AMP-activated protein kinase catalytic subunit alpha-1 isoform X1 [K07198; EC 2.7.11.31]
- PRKAB2 (118000245): 5'-AMP-activated protein kinase subunit beta-2 isoform X1 [K07199]
- PRKAB1 (118018532): 5'-AMP-activated protein kinase subunit beta-1 [K07199]
- PRKAG1 (118008887): 5'-AMP-activated protein kinase subunit gamma-1 isoform X1 [K07200]
- PRKAG2 (118026822): 5'-AMP-activated protein kinase subunit gamma-2 isoform X1 [K07200]
- PRKAG3 (118012033): 5'-AMP-activated protein kinase subunit gamma-3 isoform X1 [K07200]
- FOXO1 (118009481): forkhead box protein O1 [K07201]
- FOXO3 (118001573): forkhead box protein O3 [K09408]
- PPARGC1A (118010659): peroxisome proliferator-activated receptor gamma coactivator 1-alpha isoform X1 [K07202]
- PPARA (117998558): peroxisome proliferator-activated receptor alpha isoform X1 [K07294]
- CPT1A (118016158): carnitine O-palmitoyltransferase 1, liver isoform [K08765; EC 2.3.1.21]
- ACADVL (117999991): very long-chain specific acyl-CoA dehydrogenase, mitochondrial isoform X1 [K09479; EC 1.3.8.9]
- ACADM (118019258): medium-chain specific acyl-CoA dehydrogenase, mitochondrial [K00249; EC 1.3.8.7]
- ACOX1 (118024250): peroxisomal acyl-coenzyme A oxidase 1 isoform X1 [K00232; EC 1.3.3.6]
- ACOX3 (118010755): peroxisomal acyl-coenzyme A oxidase 3 isoform X1 [K00232; EC 1.3.3.6]
- FABP1 (118007424): fatty acid-binding protein, liver [K08750]
- 118010307: alcohol dehydrogenase 1/7 [K13951; EC 1.1.1.1]
- ADH4 (118010827): all-trans-retinol dehydrogenase [NAD(+)] ADH4 [K13980; EC 1.1.1.1]
- ADH5 (118010308): alcohol dehydrogenase class-3 [K00121; EC 1.1.1.284, 1.1.1.1]
- 118010824: alcohol dehydrogenase 6 [K13952; EC 1.1.1.1]
- ALDH3A2 (118000124): aldehyde dehydrogenase family 3 member A2 [K00128; EC 1.2.1.3]
- 118010107: aldehyde dehydrogenase (NAD+) [K00128; EC 1.2.1.3]
- ALDH1B1 (118017928): LOW QUALITY PROTEIN: aldehyde dehydrogenase X, mitochondrial [K00128; EC 1.2.1.3]
- ALDH2 (118018478): aldehyde dehydrogenase, mitochondrial [K00128; EC 1.2.1.3]
- ALDH16A1 (117998267): aldehyde dehydrogenase family 16 member A1 [K00128; EC 1.2.1.3]
- ALDH7A1 (118016584): alpha-aminoadipic semialdehyde dehydrogenase [K14085; EC 1.2.1.31, 1.2.1.8, 1.2.1.3]
- ALDH9A1 (118014052): 4-trimethylaminobutyraldehyde dehydrogenase isoform X1 [K00149; EC 1.2.1.47, 1.2.1.3]
- 117998120: cytochrome P450 family 2 subfamily E1 [K07415; EC 1.14.14.-]
- ACACB (118018582): acetyl-CoA carboxylase 2 isoform X1 [K01946; EC 6.4.1.2, 6.3.4.14, 2.1.3.15]
- MLYCD (118023519): malonyl-CoA decarboxylase, mitochondrial [K01578; EC 4.1.1.9]
- CPT1B (117997727): carnitine O-palmitoyltransferase 1, muscle isoform [K19523; EC 2.3.1.21]
- CPT1C (117998266): carnitine O-palmitoyltransferase 1, brain isoform [K19524; EC 2.3.1.21]
- NOX4 (118013457): NADPH oxidase 4 isoform X1 [K21423; EC 1.6.3.-]
- AKT2 (118022658): RAC-beta serine/threonine-protein kinase isoform X1 [K04456; EC 2.7.11.1]
- AKT1 (118002024): RAC-alpha serine/threonine-protein kinase [K04456; EC 2.7.11.1]
- AKT3 (118014553): RAC-gamma serine/threonine-protein kinase isoform X1 [K04456; EC 2.7.11.1]
- GSK3B (118007057): glycogen synthase kinase-3 beta isoform X1 [K03083; EC 2.7.11.26]
- CTNNB1 (118002288): catenin beta-1 [K02105]
- TCF7 (118016638): transcription factor 7 isoform X1 [K02620]
- TCF7L1 (118007920): transcription factor 7-like 1 isoform X1 [K04490]
- TCF7L2 (118026323): transcription factor 7-like 2 isoform X1 [K04491]
- LEF1 (118027079): lymphoid enhancer-binding factor 1 isoform X1 [K04492]
- CCND1 (118016166): G1/S-specific cyclin-D1 [K04503]
- MAP3K5 (118000829): mitogen-activated protein kinase kinase kinase 5 [K04426; EC 2.7.11.25]
- MAP2K4 (118000083): dual specificity mitogen-activated protein kinase kinase 4 isoform X1 [K04430; EC 2.7.12.2]
- MAP2K7 (118005180): dual specificity mitogen-activated protein kinase kinase 7 isoform X1 [K04431; EC 2.7.12.2]
- MAPK8 (118022776): mitogen-activated protein kinase 8 isoform X1 [K04440; EC 2.7.11.24]
- 118010368: mitogen-activated protein kinase 10 isoform X1 [K04440; EC 2.7.11.24]
- MAPK9 (118026506): mitogen-activated protein kinase 9 isoform X1 [K04440; EC 2.7.11.24]
- MAP2K3 (118000167): dual specificity mitogen-activated protein kinase kinase 3 [K04432; EC 2.7.12.2]
- MAP2K6 (118024329): dual specificity mitogen-activated protein kinase kinase 6 isoform X1 [K04433; EC 2.7.12.2]
- MAPK13 (118001095): mitogen-activated protein kinase 13 [K04441; EC 2.7.11.24]
- MAPK14 (118001265): mitogen-activated protein kinase 14 isoform X1 [K04441; EC 2.7.11.24]
- MAPK11 (117997742): mitogen-activated protein kinase 11 isoform X1 [K04441; EC 2.7.11.24]
- MAPK12 (117997743): mitogen-activated protein kinase 12 [K04441; EC 2.7.11.24]
- MAP3K14 (118024997): mitogen-activated protein kinase kinase kinase 14 isoform X1 [K04466; EC 2.7.11.25]

Compounds on the reference map, across all species:
NAD+; NADPH; NADP+; Acetyl-CoA; Acetate; Acyl-CoA; Calcium cation; Malonyl-CoA; Acetaldehyde; Ethanol; Reactive oxygen species

Related pathways:
- Fatty acid biosynthesis; Fatty acid degradation; Biosynthesis of unsaturated fatty acids; Spliceosome; MAPK signaling pathway; NF-kappa B signaling pathway; AMPK signaling pathway; Apoptosis; Wnt signaling pathway; Complement and coagulation cascades; Toll-like receptor signaling pathway; IL-17 signaling pathway; TNF signaling pathway; Adipocytokine signaling pathway; Alcoholism; Hepatocellular carcinoma
